Bostr.6251s0028 targets (part 2 of 3)
Boechera stricta, PlantRegMap

Method: promoter scan with the factor's binding motif, no further support

Genes with the motif in their promoter, continued:
Bostr.19424s0557, Bostr.19424s0559, Bostr.19424s0560, Bostr.19424s0563, Bostr.19424s0570, Bostr.19424s0574, Bostr.19424s0578, Bostr.19424s0585, Bostr.19424s0598, Bostr.19424s0602, Bostr.19424s0611, Bostr.19424s0615, Bostr.19424s0616, Bostr.19424s0621, Bostr.19424s0622, Bostr.19424s0625, Bostr.19424s0626, Bostr.19424s0630, Bostr.19424s0666, Bostr.19424s0669, Bostr.19424s0670, Bostr.19424s0673, Bostr.19424s0692, Bostr.19424s0701, Bostr.19424s0706,
Bostr.19424s0712, Bostr.19424s0715, Bostr.19424s0722, Bostr.19424s0727, Bostr.19424s0730, Bostr.19424s0735, Bostr.19424s0736, Bostr.19424s0738, Bostr.19424s0746, Bostr.19424s0753, Bostr.19424s0755, Bostr.19424s0758, Bostr.19424s0759, Bostr.19424s0762, Bostr.19424s0763, Bostr.19424s0765, Bostr.19424s0769, Bostr.19424s0776, Bostr.19424s0777, Bostr.19424s0778, Bostr.19424s0786, Bostr.19424s0788, Bostr.19424s0789, Bostr.19424s0791, Bostr.19424s0796,
Bostr.19424s0798, Bostr.19424s0800, Bostr.19424s0801, Bostr.19424s0808, Bostr.19424s0825, Bostr.19424s0831, Bostr.19424s0832, Bostr.19424s0834, Bostr.19424s0836, Bostr.19424s0871, Bostr.19424s0874, Bostr.19424s0875, Bostr.19424s0876, Bostr.19424s0879, Bostr.19424s0882, Bostr.19424s0883, Bostr.19424s0886, Bostr.19424s0889, Bostr.19424s0896, Bostr.19424s0899, Bostr.19424s0908, Bostr.19424s0915, Bostr.19424s0920, Bostr.19424s0922, Bostr.19424s0926,
Bostr.19424s0936, Bostr.19424s0937, Bostr.19424s0939, Bostr.19424s0951, Bostr.19424s0971, Bostr.19424s0980, Bostr.19424s0994, Bostr.19424s0999, Bostr.19424s1003, Bostr.19424s1026, Bostr.19424s1033, Bostr.19424s1036, Bostr.19424s1038, Bostr.19424s1039, Bostr.19424s1043, Bostr.19424s1044, Bostr.19424s1048, Bostr.19424s1053, Bostr.19424s1069, Bostr.19424s1073, Bostr.19424s1074, Bostr.19424s1075, Bostr.19424s1079, Bostr.19424s1090, Bostr.19424s1095,
Bostr.19424s1100, Bostr.19424s1101, Bostr.19424s1106, Bostr.19424s1116, Bostr.19424s1122, Bostr.19424s1124, Bostr.19424s1135, Bostr.19424s1139, Bostr.19424s1140, Bostr.19424s1144, Bostr.19424s1149, Bostr.19424s1162, Bostr.19427s0020, Bostr.19427s0023, Bostr.19427s0026, Bostr.19427s0027, Bostr.19427s0033, Bostr.19427s0052, Bostr.19427s0053, Bostr.19427s0057, Bostr.19427s0059, Bostr.19427s0061, Bostr.20055s0005, Bostr.20055s0008, Bostr.20055s0009,
Bostr.20055s0010, Bostr.20055s0011, Bostr.20055s0016, Bostr.20055s0020, Bostr.20055s0026, Bostr.20055s0029, Bostr.20055s0038, Bostr.20055s0042, Bostr.20055s0044, Bostr.20055s0051, Bostr.20055s0054, Bostr.20055s0057, Bostr.20055s0062, Bostr.20055s0070, Bostr.20055s0072, Bostr.20055s0074, Bostr.20055s0078, Bostr.20055s0103, Bostr.20129s0008, Bostr.20129s0014, Bostr.20129s0021, Bostr.20129s0026, Bostr.20129s0032, Bostr.20129s0041, Bostr.20129s0045,
Bostr.20129s0050, Bostr.20129s0061, Bostr.20129s0069, Bostr.20129s0070, Bostr.20129s0083, Bostr.20129s0085, Bostr.20129s0088, Bostr.20129s0089, Bostr.20129s0090, Bostr.20129s0091, Bostr.20129s0094, Bostr.20129s0095, Bostr.20129s0105, Bostr.20129s0106, Bostr.20129s0109, Bostr.20129s0121, Bostr.20129s0127, Bostr.20129s0129, Bostr.20129s0150, Bostr.20129s0153, Bostr.20129s0159, Bostr.20129s0161, Bostr.20129s0162, Bostr.20129s0165, Bostr.20129s0166,
Bostr.20129s0168, Bostr.20129s0170, Bostr.20129s0173, Bostr.20129s0181, Bostr.20129s0183, Bostr.20129s0184, Bostr.20129s0193, Bostr.20129s0195, Bostr.20129s0196, Bostr.20129s0198, Bostr.20129s0199, Bostr.20129s0202, Bostr.20129s0203, Bostr.20129s0204, Bostr.20129s0206, Bostr.20129s0211, Bostr.20129s0221, Bostr.20129s0223, Bostr.20129s0226, Bostr.20129s0227, Bostr.20129s0232, Bostr.20129s0236, Bostr.20129s0237, Bostr.20129s0238, Bostr.20129s0242,
Bostr.20129s0245, Bostr.20129s0252, Bostr.20129s0256, Bostr.20129s0257, Bostr.20129s0258, Bostr.20129s0273, Bostr.20129s0274, Bostr.20129s0294, Bostr.20129s0298, Bostr.20129s0305, Bostr.20129s0316, Bostr.20129s0318, Bostr.20129s0321, Bostr.20129s0328, Bostr.20129s0342, Bostr.20129s0344, Bostr.20129s0345, Bostr.20129s0356, Bostr.20129s0357, Bostr.20129s0362, Bostr.20129s0366, Bostr.20129s0378, Bostr.20129s0379, Bostr.20129s0380, Bostr.20129s0381,
Bostr.20129s0382, Bostr.20129s0386, Bostr.20129s0398, Bostr.20129s0401, Bostr.20129s0408, Bostr.20129s0409, Bostr.20129s0410, Bostr.20129s0415, Bostr.20129s0425, Bostr.20129s0431, Bostr.20129s0439, Bostr.20129s0457, Bostr.20129s0463, Bostr.20129s0467, Bostr.20129s0469, Bostr.20129s0477, Bostr.20129s0478, Bostr.20129s0479, Bostr.20129s0485, Bostr.20129s0487, Bostr.20129s0493, Bostr.20129s0501, Bostr.20129s0511, Bostr.20129s0512, Bostr.20129s0513,
Bostr.20129s0517, Bostr.20129s0518, Bostr.20129s0520, Bostr.20129s0521, Bostr.20129s0522, Bostr.20129s0524, Bostr.20129s0534, Bostr.20129s0537, Bostr.2021s0013, Bostr.2021s0015, Bostr.2021s0022, Bostr.2021s0030, Bostr.2021s0036, Bostr.2021s0062, Bostr.2021s0069, Bostr.2021s0072, Bostr.2021s0089, Bostr.2021s0092, Bostr.2021s0101, Bostr.2021s0103, Bostr.2021s0111, Bostr.2021s0115, Bostr.2021s0125, Bostr.2021s0126, Bostr.2021s0129,
Bostr.20393s0001, Bostr.20505s0001, Bostr.20505s0006, Bostr.20505s0007, Bostr.20505s0013, Bostr.20505s0022, Bostr.20505s0024, Bostr.20505s0028, Bostr.20505s0037, Bostr.20505s0040, Bostr.20505s0041, Bostr.20505s0044, Bostr.20505s0046, Bostr.20505s0059, Bostr.20505s0060, Bostr.20505s0077, Bostr.20505s0087, Bostr.20505s0088, Bostr.20505s0092, Bostr.20505s0097, Bostr.20505s0098, Bostr.20505s0103, Bostr.20505s0127, Bostr.20505s0128, Bostr.20505s0135,
Bostr.20505s0143, Bostr.20505s0150, Bostr.20505s0152, Bostr.20505s0154, Bostr.20505s0160, Bostr.20505s0173, Bostr.20505s0174, Bostr.20505s0177, Bostr.20505s0185, Bostr.20505s0187, Bostr.20903s0001, Bostr.20903s0006, Bostr.20903s0018, Bostr.20903s0023, Bostr.20903s0024, Bostr.20903s0032, Bostr.20903s0034, Bostr.20903s0040, Bostr.20903s0046, Bostr.20903s0049, Bostr.20903s0055, Bostr.20903s0060, Bostr.20903s0064, Bostr.20903s0081, Bostr.20903s0098,
Bostr.20903s0104, Bostr.20903s0107, Bostr.20903s0108, Bostr.20903s0117, Bostr.20903s0124, Bostr.20903s0127, Bostr.20903s0132, Bostr.20903s0140, Bostr.20903s0141, Bostr.20903s0143, Bostr.20903s0152, Bostr.20903s0174, Bostr.20903s0190, Bostr.20903s0201, Bostr.20903s0206, Bostr.20903s0210, Bostr.20905s0001, Bostr.20968s0003, Bostr.21132s0010, Bostr.21132s0016, Bostr.2128s0005, Bostr.2128s0007, Bostr.2128s0008, Bostr.2128s0013, Bostr.2128s0014,
Bostr.2128s0015, Bostr.2128s0020, Bostr.2128s0025, Bostr.2128s0029, Bostr.2128s0030, Bostr.2128s0034, Bostr.2128s0046, Bostr.2128s0047, Bostr.2128s0049, Bostr.2128s0053, Bostr.2128s0059, Bostr.2128s0060, Bostr.2128s0063, Bostr.2128s0066, Bostr.2128s0068, Bostr.2128s0069, Bostr.2128s0072, Bostr.2128s0076, Bostr.2128s0078, Bostr.2128s0080, Bostr.2128s0089, Bostr.2128s0096, Bostr.2128s0098, Bostr.2128s0099, Bostr.2128s0102,
Bostr.2128s0103, Bostr.2128s0104, Bostr.2128s0115, Bostr.2128s0116, Bostr.2128s0117, Bostr.2128s0119, Bostr.2128s0120, Bostr.2128s0121, Bostr.2128s0124, Bostr.2128s0125, Bostr.2128s0126, Bostr.2128s0130, Bostr.2128s0144, Bostr.2128s0145, Bostr.2128s0168, Bostr.2128s0170, Bostr.2128s0172, Bostr.21424s0001, Bostr.21554s0003, Bostr.21554s0007, Bostr.21554s0013, Bostr.21554s0015, Bostr.21554s0016, Bostr.21554s0018, Bostr.21942s0002,
Bostr.21942s0003, Bostr.21942s0004, Bostr.21942s0013, Bostr.21942s0015, Bostr.21942s0016, Bostr.2199s0002, Bostr.2199s0005, Bostr.2199s0008, Bostr.2199s0012, Bostr.2199s0014, Bostr.2199s0015, Bostr.2199s0027, Bostr.2199s0037, Bostr.2199s0040, Bostr.2199s0050, Bostr.2199s0052, Bostr.22157s0002, Bostr.22157s0010, Bostr.22157s0020, Bostr.22157s0025, Bostr.22157s0028, Bostr.22157s0035, Bostr.22157s0039, Bostr.22157s0044, Bostr.22157s0084,
Bostr.22157s0088, Bostr.22157s0094, Bostr.22157s0096, Bostr.22157s0097, Bostr.22157s0100, Bostr.22157s0105, Bostr.22157s0112, Bostr.22157s0116, Bostr.22157s0118, Bostr.22157s0120, Bostr.22157s0126, Bostr.22157s0129, Bostr.22157s0131, Bostr.22157s0132, Bostr.22157s0135, Bostr.22157s0136, Bostr.22157s0156, Bostr.22157s0162, Bostr.22157s0168, Bostr.22252s0006, Bostr.22252s0011, Bostr.22252s0012, Bostr.22252s0014, Bostr.22252s0021, Bostr.22252s0022,
Bostr.22252s0029, Bostr.22252s0035, Bostr.22252s0037, Bostr.22252s0043, Bostr.22252s0052, Bostr.22252s0054, Bostr.22252s0066, Bostr.22252s0067, Bostr.22252s0069, Bostr.22252s0075, Bostr.22252s0082, Bostr.22252s0088, Bostr.22252s0095, Bostr.22252s0097, Bostr.22252s0116, Bostr.22252s0132, Bostr.22252s0133, Bostr.22252s0135, Bostr.22252s0136, Bostr.22252s0137, Bostr.22252s0151, Bostr.22252s0152, Bostr.22252s0158, Bostr.22252s0173, Bostr.22252s0189,
Bostr.22252s0193, Bostr.22252s0194, Bostr.22252s0196, Bostr.22252s0200, Bostr.22252s0208, Bostr.22252s0215, Bostr.22252s0228, Bostr.22252s0232, Bostr.22252s0241, Bostr.22252s0251, Bostr.22252s0261, Bostr.22252s0262, Bostr.22252s0277, Bostr.22252s0282, Bostr.22252s0287, Bostr.22252s0317, Bostr.22252s0318, Bostr.22252s0323, Bostr.22252s0326, Bostr.22252s0327, Bostr.22252s0331, Bostr.22252s0334, Bostr.22252s0340, Bostr.22252s0341, Bostr.22252s0343,
Bostr.22252s0348, Bostr.22252s0350, Bostr.22252s0366, Bostr.22252s0367, Bostr.22252s0368, Bostr.22252s0374, Bostr.22495s0010, Bostr.22549s0001, Bostr.22598s0003, Bostr.23146s0001, Bostr.23151s0001, Bostr.23151s0003, Bostr.23312s0002, Bostr.23568s0001, Bostr.23794s0001, Bostr.23794s0011, Bostr.23794s0023, Bostr.23794s0035, Bostr.23794s0036, Bostr.23794s0044, Bostr.23794s0047, Bostr.23794s0048, Bostr.23794s0049, Bostr.23794s0050, Bostr.23794s0051,
Bostr.23794s0061, Bostr.23794s0063, Bostr.23794s0065, Bostr.23794s0074, Bostr.23794s0079, Bostr.23794s0082, Bostr.23794s0083, Bostr.23794s0099, Bostr.23794s0102, Bostr.23794s0104, Bostr.23794s0117, Bostr.23794s0125, Bostr.23794s0130, Bostr.23794s0135, Bostr.23794s0141, Bostr.23794s0143, Bostr.23794s0144, Bostr.23794s0151, Bostr.23794s0153, Bostr.23794s0155, Bostr.23794s0173, Bostr.23794s0176, Bostr.23794s0179, Bostr.23794s0195, Bostr.23794s0196,
Bostr.23794s0204, Bostr.23794s0205, Bostr.23794s0212, Bostr.23794s0213, Bostr.23794s0218, Bostr.23794s0228, Bostr.23794s0234, Bostr.23794s0238, Bostr.23794s0249, Bostr.23794s0261, Bostr.23794s0279, Bostr.23794s0287, Bostr.23794s0288, Bostr.23794s0289, Bostr.23794s0295, Bostr.23794s0299, Bostr.23794s0304, Bostr.23794s0310, Bostr.23794s0312, Bostr.23794s0316, Bostr.23794s0317, Bostr.23794s0342, Bostr.23794s0351, Bostr.23794s0357, Bostr.23794s0358,
Bostr.23794s0372, Bostr.23794s0373, Bostr.23794s0378, Bostr.23794s0383, Bostr.23794s0386, Bostr.23794s0395, Bostr.23794s0397, Bostr.23794s0402, Bostr.23794s0405, Bostr.23794s0408, Bostr.23794s0409, Bostr.23794s0411, Bostr.23794s0418, Bostr.23794s0432, Bostr.23794s0438, Bostr.23794s0441, Bostr.23794s0450, Bostr.23794s0460, Bostr.23794s0483, Bostr.23794s0485, Bostr.23794s0486, Bostr.23794s0490, Bostr.23794s0496, Bostr.23794s0497, Bostr.23794s0501,
Bostr.23794s0503, Bostr.23794s0505, Bostr.23794s0508, Bostr.23794s0519, Bostr.23794s0521, Bostr.23794s0522, Bostr.23794s0524, Bostr.23794s0525, Bostr.23794s0528, Bostr.23794s0531, Bostr.23794s0534, Bostr.23794s0545, Bostr.23794s0547, Bostr.23794s0565, Bostr.23794s0572, Bostr.23794s0574, Bostr.23794s0578, Bostr.23794s0585, Bostr.23794s0587, Bostr.23794s0592, Bostr.23794s0600, Bostr.23794s0612, Bostr.23794s0621, Bostr.23794s0627, Bostr.23794s0637,
Bostr.23794s0647, Bostr.23794s0654, Bostr.23794s0664, Bostr.23794s0665, Bostr.23794s0672, Bostr.23794s0677, Bostr.23794s0689, Bostr.23794s0696, Bostr.23794s0700, Bostr.23794s0705, Bostr.23794s0709, Bostr.23794s0718, Bostr.23794s0726, Bostr.23794s0734, Bostr.23794s0738, Bostr.23794s0740, Bostr.23794s0741, Bostr.23794s0743, Bostr.23794s0750, Bostr.23794s0752, Bostr.23794s0759, Bostr.23794s0763, Bostr.23794s0767, Bostr.23794s0772, Bostr.23794s0773,
Bostr.23794s0783, Bostr.23794s0784, Bostr.23794s0786, Bostr.23794s0799, Bostr.23794s0802, Bostr.23794s0805, Bostr.23794s0806, Bostr.23794s0822, Bostr.23794s0832, Bostr.23794s0833, Bostr.23794s0838, Bostr.23794s0848, Bostr.23794s0849, Bostr.23794s0853, Bostr.23794s0877, Bostr.2385s0002, Bostr.2392s0013, Bostr.2392s0016, Bostr.2392s0019, Bostr.2392s0022, Bostr.2392s0024, Bostr.2392s0037, Bostr.2392s0038, Bostr.2392s0041, Bostr.2392s0042,
Bostr.2392s0046, Bostr.2392s0047, Bostr.2392s0050, Bostr.2392s0053, Bostr.2392s0055, Bostr.23997s0001, Bostr.23997s0005, Bostr.23997s0026, Bostr.24281s0001, Bostr.24340s0004, Bostr.24340s0010, Bostr.24340s0014, Bostr.24340s0019, Bostr.24399s0007, Bostr.24399s0008, Bostr.24399s0018, Bostr.24399s0028, Bostr.24399s0035, Bostr.24399s0037, Bostr.24399s0040, Bostr.24399s0043, Bostr.24399s0045, Bostr.24399s0049, Bostr.24399s0051, Bostr.24399s0054,
Bostr.24399s0057, Bostr.24399s0061, Bostr.24399s0069, Bostr.24513s0007, Bostr.24513s0008, Bostr.24513s0013, Bostr.24513s0018, Bostr.24513s0026, Bostr.24513s0032, Bostr.24513s0040, Bostr.24513s0050, Bostr.24513s0051, Bostr.24513s0055, Bostr.24513s0062, Bostr.24513s0070, Bostr.24513s0078, Bostr.24513s0079, Bostr.24513s0080, Bostr.24513s0081, Bostr.24513s0082, Bostr.24513s0093, Bostr.24513s0094, Bostr.24513s0099, Bostr.24513s0110, Bostr.24513s0114,
Bostr.24513s0122, Bostr.24513s0124, Bostr.24513s0126, Bostr.24513s0130, Bostr.24513s0131, Bostr.24513s0136, Bostr.24513s0138, Bostr.24513s0142, Bostr.24513s0143, Bostr.24513s0148, Bostr.24513s0149, Bostr.24513s0150, Bostr.24513s0151, Bostr.24513s0153, Bostr.24513s0162, Bostr.24513s0165, Bostr.24513s0168, Bostr.24513s0175, Bostr.24513s0178, Bostr.24513s0184, Bostr.24513s0193, Bostr.24513s0194, Bostr.24513s0201, Bostr.24513s0205, Bostr.24513s0218,
Bostr.24614s0001, Bostr.2470s0001, Bostr.25219s0017, Bostr.25219s0021, Bostr.25219s0022, Bostr.25219s0027, Bostr.25219s0031, Bostr.25219s0039, Bostr.25219s0051, Bostr.25219s0058, Bostr.25219s0060, Bostr.25219s0064, Bostr.25219s0065, Bostr.25219s0076, Bostr.25219s0082, Bostr.25219s0088, Bostr.25219s0092, Bostr.25219s0100, Bostr.25219s0103, Bostr.25219s0112, Bostr.25219s0117, Bostr.25219s0130, Bostr.25219s0141, Bostr.25219s0143, Bostr.25219s0144,
Bostr.25219s0146, Bostr.25219s0158, Bostr.25219s0162, Bostr.25219s0172, Bostr.25219s0179, Bostr.25219s0189, Bostr.25219s0197, Bostr.25219s0198, Bostr.25219s0204, Bostr.25219s0206, Bostr.25219s0207, Bostr.25219s0208, Bostr.25219s0222, Bostr.25219s0226, Bostr.25219s0230, Bostr.25219s0233, Bostr.25219s0235, Bostr.25219s0243, Bostr.25219s0245, Bostr.25219s0247, Bostr.25219s0251, Bostr.25219s0252, Bostr.25219s0260, Bostr.25219s0269, Bostr.25219s0272,
Bostr.25219s0274, Bostr.25219s0277, Bostr.25219s0278, Bostr.25219s0282, Bostr.25219s0292, Bostr.25219s0293, Bostr.25219s0297, Bostr.25219s0312, Bostr.25219s0315, Bostr.25219s0317, Bostr.25219s0322, Bostr.25219s0326, Bostr.25219s0334, Bostr.25219s0337, Bostr.25219s0339, Bostr.25219s0342, Bostr.25219s0347, Bostr.25219s0352, Bostr.25219s0361, Bostr.25219s0366, Bostr.25219s0367, Bostr.25219s0368, Bostr.25219s0370, Bostr.25219s0372, Bostr.25219s0382,
Bostr.25219s0383, Bostr.25219s0384, Bostr.25219s0385, Bostr.25219s0386, Bostr.25219s0387, Bostr.25219s0391, Bostr.25219s0398, Bostr.25219s0406, Bostr.25219s0413, Bostr.25219s0414, Bostr.25219s0415, Bostr.25219s0416, Bostr.25219s0421, Bostr.25219s0422, Bostr.25219s0434, Bostr.25219s0436, Bostr.25219s0440, Bostr.25219s0445, Bostr.25219s0447, Bostr.25219s0450, Bostr.25219s0451, Bostr.25219s0455, Bostr.25219s0471, Bostr.25219s0472, Bostr.25219s0479,
Bostr.25219s0480, Bostr.25219s0494, Bostr.25219s0497, Bostr.25219s0500, Bostr.25219s0502, Bostr.25219s0506, Bostr.25219s0517, Bostr.25219s0520, Bostr.25219s0526, Bostr.25219s0535, Bostr.25219s0546, Bostr.25219s0550, Bostr.25219s0553, Bostr.25219s0554, Bostr.25219s0555, Bostr.25219s0563, Bostr.25219s0566, Bostr.25301s0001, Bostr.25375s0017, Bostr.25375s0021, Bostr.25375s0023, Bostr.25375s0028, Bostr.25375s0033, Bostr.25375s0034, Bostr.25375s0041,
Bostr.25463s0004, Bostr.25463s0005, Bostr.25463s0007, Bostr.25463s0017, Bostr.25463s0019, Bostr.25463s0031, Bostr.25463s0054, Bostr.25463s0065, Bostr.25463s0067, Bostr.25463s0071, Bostr.25463s0088, Bostr.25463s0089, Bostr.25463s0101, Bostr.25463s0108, Bostr.25463s0110, Bostr.25463s0120, Bostr.25463s0129, Bostr.25463s0134, Bostr.25463s0136, Bostr.25463s0143, Bostr.25463s0144, Bostr.25463s0150, Bostr.25463s0169, Bostr.25463s0178, Bostr.25463s0180,
Bostr.25463s0187, Bostr.25463s0207, Bostr.25463s0212, Bostr.25463s0213, Bostr.25463s0215, Bostr.25463s0216, Bostr.25463s0224, Bostr.25463s0226, Bostr.25463s0231, Bostr.25463s0235, Bostr.25463s0250, Bostr.25463s0259, Bostr.25463s0261, Bostr.25463s0262, Bostr.25463s0271, Bostr.25463s0278, Bostr.25463s0279, Bostr.25463s0314, Bostr.25463s0319, Bostr.25463s0321, Bostr.25463s0329, Bostr.25463s0331, Bostr.25463s0347, Bostr.25463s0362, Bostr.25463s0365,
Bostr.25463s0372, Bostr.25463s0393, Bostr.25463s0416, Bostr.25463s0424, Bostr.25463s0425, Bostr.25463s0427, Bostr.25463s0429, Bostr.25494s0020, Bostr.25494s0029, Bostr.25494s0040, Bostr.25494s0042, Bostr.25494s0045, Bostr.25494s0056, Bostr.25542s0002, Bostr.25542s0007, Bostr.25542s0024, Bostr.25542s0025, Bostr.25542s0028, Bostr.25542s0029, Bostr.25542s0030, Bostr.25542s0031, Bostr.25542s0041, Bostr.25542s0043, Bostr.25542s0044, Bostr.25542s0045,
Bostr.25542s0050, Bostr.25542s0060, Bostr.25542s0066, Bostr.25542s0071, Bostr.25542s0072, Bostr.25542s0081, Bostr.25542s0082, Bostr.25542s0087, Bostr.25542s0088, Bostr.25542s0092, Bostr.25542s0096, Bostr.25542s0098, Bostr.25542s0107, Bostr.25542s0119, Bostr.25542s0120, Bostr.25542s0122, Bostr.25542s0123, Bostr.25542s0134, Bostr.25542s0142, Bostr.25542s0148, Bostr.25542s0162, Bostr.25542s0163, Bostr.25542s0166, Bostr.25542s0167, Bostr.25542s0176,
Bostr.25542s0177, Bostr.25542s0180, Bostr.25542s0181, Bostr.25542s0183, Bostr.25542s0184, Bostr.25542s0187, Bostr.25542s0190, Bostr.25542s0192, Bostr.25542s0193, Bostr.25542s0196, Bostr.25542s0202, Bostr.25542s0215, Bostr.25542s0223, Bostr.25542s0226, Bostr.25542s0228, Bostr.25542s0238, Bostr.25542s0241, Bostr.25570s0004, Bostr.25570s0018, Bostr.25570s0019, Bostr.25570s0029, Bostr.2570s0019, Bostr.2570s0034, Bostr.2570s0045, Bostr.2570s0049,
Bostr.2570s0056, Bostr.2570s0057, Bostr.2570s0064, Bostr.2570s0066, Bostr.2570s0067, Bostr.2570s0068, Bostr.2570s0072, Bostr.2570s0079, Bostr.2570s0082, Bostr.2570s0086, Bostr.2570s0087, Bostr.2570s0095, Bostr.2570s0096, Bostr.2570s0098, Bostr.2570s0099, Bostr.2570s0100, Bostr.2570s0101, Bostr.2570s0115, Bostr.2570s0116, Bostr.2570s0117, Bostr.2570s0120, Bostr.2570s0121, Bostr.2570s0127, Bostr.2570s0128, Bostr.2570s0134,
Bostr.2570s0145, Bostr.2570s0152, Bostr.2570s0153, Bostr.2570s0156, Bostr.2570s0158, Bostr.2570s0159, Bostr.2570s0170, Bostr.2570s0185, Bostr.2570s0193, Bostr.2570s0200, Bostr.2570s0202, Bostr.2570s0215, Bostr.2570s0216, Bostr.2570s0242, Bostr.2570s0251, Bostr.2570s0252, Bostr.2570s0276, Bostr.2570s0277, Bostr.2570s0297, Bostr.2570s0301, Bostr.2570s0306, Bostr.2570s0309, Bostr.2570s0320, Bostr.2570s0321, Bostr.2570s0324,
Bostr.2570s0328, Bostr.2570s0342, Bostr.25849s0001, Bostr.25849s0007, Bostr.25849s0010, Bostr.25849s0019, Bostr.25849s0020, Bostr.25849s0023, Bostr.25993s0004, Bostr.25993s0009, Bostr.25993s0010, Bostr.25993s0016, Bostr.25993s0019, Bostr.25993s0022, Bostr.25993s0023, Bostr.25993s0038, Bostr.25993s0044, Bostr.25993s0045, Bostr.25993s0048, Bostr.25993s0051, Bostr.25993s0059, Bostr.25993s0061, Bostr.25993s0071, Bostr.25993s0072, Bostr.25993s0080,
Bostr.25993s0086, Bostr.25993s0087, Bostr.25993s0088, Bostr.25993s0089, Bostr.25993s0092, Bostr.25993s0098, Bostr.25993s0102, Bostr.25993s0112, Bostr.25993s0113, Bostr.25993s0123, Bostr.25993s0129, Bostr.25993s0132, Bostr.25993s0134, Bostr.25993s0135, Bostr.25993s0138, Bostr.25993s0142, Bostr.25993s0143, Bostr.25993s0149, Bostr.25993s0155, Bostr.25993s0165, Bostr.25993s0168, Bostr.25993s0177, Bostr.25993s0182, Bostr.25993s0183, Bostr.25993s0185,
Bostr.25993s0187, Bostr.25993s0189, Bostr.25993s0190, Bostr.25993s0195, Bostr.25993s0217, Bostr.25993s0218, Bostr.25993s0219, Bostr.25993s0225, Bostr.25993s0227, Bostr.25993s0233, Bostr.25993s0247, Bostr.25993s0255, Bostr.25993s0257, Bostr.25993s0259, Bostr.25993s0264, Bostr.25993s0290, Bostr.25993s0296, Bostr.25993s0303, Bostr.25993s0304, Bostr.25993s0305, Bostr.25993s0308, Bostr.25993s0311, Bostr.25993s0312, Bostr.25993s0336, Bostr.25993s0337,
Bostr.25993s0343, Bostr.25993s0349, Bostr.25993s0353, Bostr.25993s0354, Bostr.25993s0357, Bostr.25993s0361, Bostr.25993s0363, Bostr.25993s0374, Bostr.25993s0380, Bostr.25993s0382, Bostr.25993s0389, Bostr.25993s0390, Bostr.25993s0431, Bostr.25993s0433, Bostr.25993s0436, Bostr.25993s0442, Bostr.25993s0444, Bostr.25993s0446, Bostr.25993s0448, Bostr.25993s0454, Bostr.25993s0463, Bostr.25993s0467, Bostr.25993s0470, Bostr.25993s0473, Bostr.25993s0481,
Bostr.25993s0490, Bostr.25993s0497, Bostr.25993s0500, Bostr.25993s0513, Bostr.25993s0520, Bostr.25993s0525, Bostr.25993s0526, Bostr.25993s0527, Bostr.25993s0529, Bostr.25993s0534, Bostr.25993s0546, Bostr.25993s0549, Bostr.25993s0579, Bostr.25993s0585, Bostr.25993s0587, Bostr.25993s0588, Bostr.25993s0590, Bostr.25993s0595, Bostr.25993s0598, Bostr.25993s0604, Bostr.25993s0607, Bostr.26056s0001, Bostr.2618s0003, Bostr.2618s0005, Bostr.2618s0013,
Bostr.2618s0017, Bostr.2618s0019, Bostr.2618s0024, Bostr.2618s0025, Bostr.2618s0033, Bostr.2618s0034, Bostr.2618s0035, Bostr.2618s0037, Bostr.2618s0043, Bostr.2618s0054, Bostr.2618s0056, Bostr.2618s0057, Bostr.2618s0061, Bostr.2618s0062, Bostr.2618s0066, Bostr.2626s0002, Bostr.26326s0011, Bostr.26326s0023, Bostr.26326s0028, Bostr.26326s0037, Bostr.26326s0041, Bostr.26326s0047, Bostr.26326s0053, Bostr.26326s0056, Bostr.26326s0057,
Bostr.26326s0066, Bostr.26326s0067, Bostr.26326s0071, Bostr.26326s0077, Bostr.26326s0084, Bostr.26326s0093, Bostr.26326s0100, Bostr.26326s0106, Bostr.26326s0110, Bostr.26326s0111, Bostr.26326s0115, Bostr.26326s0119, Bostr.26326s0126, Bostr.26326s0128, Bostr.26326s0138, Bostr.26326s0141, Bostr.26326s0144, Bostr.26326s0148, Bostr.26326s0151, Bostr.26326s0155, Bostr.26326s0157, Bostr.26326s0162, Bostr.26326s0164, Bostr.26326s0165, Bostr.26326s0168,
Bostr.26326s0172, Bostr.2651s0001, Bostr.26527s0010, Bostr.26527s0016, Bostr.26527s0017, Bostr.26527s0020, Bostr.26527s0026, Bostr.26527s0028, Bostr.26527s0029, Bostr.26527s0038, Bostr.26527s0041, Bostr.26527s0042, Bostr.26527s0056, Bostr.26527s0058, Bostr.26527s0060, Bostr.26527s0065, Bostr.26527s0070, Bostr.26527s0074, Bostr.26527s0079, Bostr.26527s0080, Bostr.26527s0087, Bostr.26527s0088, Bostr.26527s0092, Bostr.26527s0094, Bostr.26527s0097,
Bostr.26527s0099, Bostr.26527s0104, Bostr.26527s0115, Bostr.26527s0127, Bostr.26527s0132, Bostr.26527s0135, Bostr.26527s0141, Bostr.26527s0145, Bostr.26527s0151, Bostr.26527s0163, Bostr.26527s0164, Bostr.26527s0166, Bostr.26527s0167, Bostr.26527s0171, Bostr.26527s0175, Bostr.26527s0178, Bostr.26527s0184, Bostr.26527s0186, Bostr.26527s0189, Bostr.26527s0193, Bostr.26527s0197, Bostr.26527s0201, Bostr.26527s0208, Bostr.26527s0210, Bostr.26527s0214,
Bostr.26527s0219, Bostr.26527s0221, Bostr.26527s0222, Bostr.26527s0237, Bostr.26527s0238, Bostr.26527s0241, Bostr.26527s0242, Bostr.26527s0243, Bostr.26527s0245, Bostr.26527s0252, Bostr.26527s0253, Bostr.26527s0254, Bostr.26527s0261, Bostr.26527s0262, Bostr.26527s0264, Bostr.26527s0275, Bostr.26527s0276, Bostr.26527s0277, Bostr.26527s0278, Bostr.26527s0281, Bostr.26527s0285, Bostr.26527s0294, Bostr.26527s0310, Bostr.26527s0311, Bostr.26527s0313,
Bostr.26527s0315, Bostr.26527s0316, Bostr.26527s0320, Bostr.26527s0321, Bostr.26527s0323, Bostr.26527s0338, Bostr.26527s0345, Bostr.26527s0352, Bostr.26527s0363, Bostr.26527s0369, Bostr.26527s0373, Bostr.26527s0374, Bostr.26527s0376, Bostr.26527s0379, Bostr.26527s0391, Bostr.26527s0398, Bostr.26527s0399, Bostr.26527s0412, Bostr.26527s0429, Bostr.26527s0431, Bostr.26527s0433, Bostr.26527s0438, Bostr.26527s0439, Bostr.26527s0449, Bostr.26527s0463,
Bostr.26527s0466, Bostr.26527s0469, Bostr.26613s0007, Bostr.26613s0009, Bostr.26613s0010, Bostr.26675s0010, Bostr.26675s0014, Bostr.26675s0018, Bostr.26675s0020, Bostr.26675s0023, Bostr.26675s0025, Bostr.26675s0026, Bostr.26675s0029, Bostr.26675s0035, Bostr.26675s0045, Bostr.26675s0046, Bostr.26675s0053, Bostr.26675s0054, Bostr.26675s0061, Bostr.26675s0069, Bostr.26675s0074, Bostr.26675s0075, Bostr.26675s0081, Bostr.26675s0084, Bostr.26675s0085,
Bostr.26675s0092, Bostr.26675s0096, Bostr.26675s0102, Bostr.26675s0108, Bostr.26675s0113, Bostr.26675s0118, Bostr.26675s0126, Bostr.26675s0127, Bostr.26675s0129, Bostr.26675s0130, Bostr.26675s0139, Bostr.26675s0145, Bostr.26675s0146, Bostr.26675s0154, Bostr.26675s0170, Bostr.26675s0171, Bostr.26675s0172, Bostr.26675s0176, Bostr.26675s0178, Bostr.26675s0180, Bostr.26675s0181, Bostr.26675s0190, Bostr.26675s0191, Bostr.26675s0204, Bostr.26675s0216,
Bostr.26675s0221, Bostr.26675s0222, Bostr.26675s0225, Bostr.26675s0227, Bostr.26675s0228, Bostr.26675s0229, Bostr.26675s0230, Bostr.26675s0233, Bostr.26675s0238, Bostr.26675s0239, Bostr.26675s0244, Bostr.26675s0249, Bostr.26675s0251, Bostr.26675s0256, Bostr.26675s0260, Bostr.26675s0263, Bostr.26675s0265, Bostr.26675s0273, Bostr.26675s0275, Bostr.26675s0276, Bostr.26675s0277, Bostr.26675s0286, Bostr.26675s0292, Bostr.26675s0295, Bostr.26675s0304,
Bostr.26675s0306, Bostr.26675s0311, Bostr.26675s0314, Bostr.26675s0319, Bostr.26675s0320, Bostr.26675s0324, Bostr.26675s0354, Bostr.26675s0356, Bostr.26675s0363, Bostr.26675s0364, Bostr.26675s0365, Bostr.26675s0368, Bostr.26675s0370, Bostr.26675s0371, Bostr.26675s0376, Bostr.26675s0377, Bostr.26675s0384, Bostr.26675s0386, Bostr.26675s0389, Bostr.26675s0402, Bostr.26675s0403, Bostr.26675s0408, Bostr.26675s0409, Bostr.26675s0412, Bostr.26675s0413,
Bostr.26675s0425, Bostr.26675s0430, Bostr.26675s0448, Bostr.26833s0007, Bostr.26833s0008, Bostr.26833s0013, Bostr.26833s0027, Bostr.26833s0028, Bostr.26833s0030, Bostr.26833s0038, Bostr.26833s0047, Bostr.26833s0063, Bostr.26833s0064, Bostr.26833s0074, Bostr.26833s0076, Bostr.26833s0077, Bostr.26833s0081, Bostr.26833s0084, Bostr.26833s0099, Bostr.26833s0113, Bostr.26833s0115, Bostr.26833s0126, Bostr.26833s0128, Bostr.26833s0129, Bostr.26833s0130,
Bostr.26833s0131, Bostr.26833s0133, Bostr.26833s0146, Bostr.26833s0152, Bostr.26833s0156, Bostr.26833s0157, Bostr.26833s0158, Bostr.26833s0164, Bostr.26833s0165, Bostr.26833s0180, Bostr.26833s0181, Bostr.26833s0200, Bostr.26833s0207, Bostr.26833s0217, Bostr.26833s0231, Bostr.26833s0232, Bostr.26833s0245, Bostr.26833s0251, Bostr.26833s0255, Bostr.26833s0256, Bostr.26833s0262, Bostr.26833s0263, Bostr.26833s0283, Bostr.26833s0284, Bostr.26833s0285,
Bostr.26833s0305, Bostr.26833s0309, Bostr.26833s0316, Bostr.26833s0317, Bostr.26833s0326, Bostr.26833s0331, Bostr.26833s0333, Bostr.26833s0337, Bostr.26833s0339, Bostr.26833s0345, Bostr.26833s0346, Bostr.26833s0356, Bostr.26833s0361, Bostr.26833s0368, Bostr.26833s0370, Bostr.26833s0371, Bostr.26833s0388, Bostr.26833s0397, Bostr.26833s0402, Bostr.26833s0407, Bostr.26833s0413, Bostr.26833s0414, Bostr.26833s0415, Bostr.26833s0417, Bostr.26833s0422,
Bostr.26833s0429, Bostr.26833s0430, Bostr.26833s0438, Bostr.26833s0451, Bostr.26833s0452, Bostr.26833s0453, Bostr.26833s0460, Bostr.26833s0481, Bostr.26833s0498, Bostr.26833s0502, Bostr.26833s0511, Bostr.26833s0512, Bostr.26833s0517, Bostr.26833s0518, Bostr.26833s0519, Bostr.26833s0521, Bostr.26833s0523, Bostr.26833s0525, Bostr.26833s0526, Bostr.26833s0535, Bostr.26833s0536, Bostr.26833s0538, Bostr.26833s0543, Bostr.26833s0545, Bostr.26833s0548,
Bostr.26833s0554, Bostr.26833s0555, Bostr.26833s0560, Bostr.26833s0563, Bostr.26833s0566, Bostr.26833s0572, Bostr.26833s0581, Bostr.26833s0589, Bostr.26833s0596, Bostr.26833s0600, Bostr.26833s0607, Bostr.26833s0608, Bostr.26833s0609, Bostr.26833s0612, Bostr.26833s0615, Bostr.26833s0625, Bostr.26833s0634, Bostr.26833s0643, Bostr.26833s0655, Bostr.26833s0668, Bostr.26833s0673, Bostr.26833s0676, Bostr.26833s0687, Bostr.26833s0701, Bostr.26833s0703,
Bostr.26833s0706, Bostr.26833s0735, Bostr.26833s0748, Bostr.26833s0753, Bostr.26833s0754, Bostr.26833s0761, Bostr.26833s0780, Bostr.26833s0782, Bostr.26833s0786, Bostr.26833s0795, Bostr.26833s0796, Bostr.26833s0798, Bostr.26833s0801, Bostr.26833s0811, Bostr.26833s0822, Bostr.26833s0824, Bostr.26833s0827, Bostr.26833s0828, Bostr.26833s0829, Bostr.26833s0830, Bostr.26833s0831, Bostr.26833s0841, Bostr.26833s0846, Bostr.26833s0856, Bostr.26833s0859,
Bostr.26833s0865, Bostr.26833s0874, Bostr.26833s0875, Bostr.26833s0879, Bostr.26833s0881, Bostr.26833s0882, Bostr.26833s0883, Bostr.26833s0896, Bostr.26833s0899, Bostr.26833s0907, Bostr.26833s0909, Bostr.26833s0911, Bostr.26833s0913, Bostr.26833s0916, Bostr.26833s0924, Bostr.26833s0933, Bostr.26833s0953, Bostr.26833s0957, Bostr.26833s0964, Bostr.26833s0965, Bostr.26833s0969, Bostr.26833s0972, Bostr.26833s0980, Bostr.26959s0004, Bostr.26959s0011,
Bostr.26959s0012, Bostr.26959s0014, Bostr.26959s0021, Bostr.26959s0028, Bostr.26959s0036, Bostr.26959s0057, Bostr.26959s0058, Bostr.26959s0060, Bostr.26959s0070, Bostr.26959s0076, Bostr.26959s0079, Bostr.26959s0082, Bostr.26959s0085, Bostr.26959s0088, Bostr.26959s0090, Bostr.26959s0093, Bostr.26959s0100, Bostr.26959s0105, Bostr.26959s0107, Bostr.26959s0113, Bostr.26959s0115, Bostr.26959s0120, Bostr.26959s0135, Bostr.26959s0147, Bostr.26959s0153
